# Ptp4a3
Organism: Mus musculus (translated from human by orthology)
Evidence: text mining, prediction, high-throughput screens or automatic expansion of pathway diagrams; not curated as such by hand
Identifier: Q9D658
Protein name: Protein tyrosine phosphatase type IVA 3

Text-mined or predicted regulation:
1. Transcription factors without a cited paper, each regulates transcription of Ptp4a3: Adnp, Bhlhe40, Mynn, Neurod1, Smad5, Srebf2, Thap1, Usf1, Zbtb7a, Znf263 [ReMap, DoRothEA confidence D]; Ctcf, E2f4, Egr1, Esr1, Ets1, Fos, Hnf4a, Stat1, Tfap2c [PAZAR, DoRothEA confidence D]; Ep300, Foxa1, Foxa2 [ENCODE-distal]